Dioxin degradation in Burkholderia glumae (strain BGR1)
Subsystem of Path2Models BMID000000141058, a genome-scale metabolic model of Burkholderia glumae (strain BGR1). It holds 9 reactions and 22 genes.
The model assigns no subsystems; reactions are grouped by the KEGG pathway of their KEGG reaction, so a group may be only a fragment of its pathway. Arrows are two-way because the pipeline did not curate directions.

1. acetaldehyde:NAD+ oxidoreductase (CoA-acetylating), EC 1.2.1.10
   H(+) + NADH(2-) + acetyl-CoA(4-) <=> CoA + acetaldehyde + NAD(+)  (intracellular)
   Genes: bglu_2g02760 or MetaCyc_GJI5_5851_MONOMER or MetaCyc_GJI5_3570_MONOMER or MetaCyc_GJI5_3575_MONOMER or MetaCyc_GJI5_3768_MONOMER or MetaCyc_GJI5_3868_MONOMER or MetaCyc_GJI5_4546_MONOMER or MetaCyc_GJI5_4552_MONOMER or MetaCyc_GJI5_5202_MONOMER or MetaCyc_GJI5_5329_MONOMER or MetaCyc_GJI5_5378_MONOMER or MetaCyc_GJI5_95_MONOMER or MetaCyc_GJI5_2556_MONOMER or MetaCyc_GJI5_2836_MONOMER

2. 4-hydroxy-2-oxopentanoate pyruvate-lyase (acetaldehyde-forming), EC 4.1.3.39
   pyruvate + acetaldehyde <=> 4-hydroxy-2-oxopentanoate  (intracellular)
   Genes: bglu_2g02770 or bglu_2g05720

3. biphenyl,NADH2:oxygen oxidoreductase (2,3-hydroxylating), EC 1.14.12.18
   H(+) + NADH(2-) + biphenyl + dioxygen <=> (1S,2R)-3-phenylcyclohexa-3,5-diene-1,2-diol + NAD(+)  (intracellular)
   Genes: bglu_2g18570 or bglu_2g20100

4. biphenyl,NADH:oxygen oxidoreductase (2,3-hydroxylating), EC 1.14.12.18
   H(+) + biphenyl + dioxygen + NADPH <=> (1S,2R)-3-phenylcyclohexa-3,5-diene-1,2-diol + NADP(+)  (intracellular)
   Genes: bglu_2g18570 or bglu_2g20100

5. R05262, EC 1.14.12.18
   H(+) + dioxygen + NADPH + 4-chlorobiphenyl <=> NADP(+) + (1S,2R)-3-(4-chlorophenyl)cyclohexa-3,5-diene-1,2-diol  (intracellular)
   Genes: bglu_2g18570 or bglu_2g20100

6. biphenyl,NADH:oxygen oxidoreductase (2,3-hydroxylating), EC 1.14.12.18
   H(+) + NADH(2-) + dioxygen + 4-chlorobiphenyl <=> (1S,2R)-3-(4-chlorophenyl)cyclohexa-3,5-diene-1,2-diol + NAD(+)  (intracellular)
   Genes: bglu_2g18570 or bglu_2g20100

7. salicylate,NADH:oxygen oxidoreductase (1-hydroxylating, decarboxylating), EC 1.14.13.1
   2 H(+) + NADH(2-) + salicylate + dioxygen <=> CO(2) + catechol + H2O + NAD(+)  (intracellular)
   Genes: bglu_2g16890 or MetaCyc_GJI5_5190_MONOMER or MetaCyc_GJI5_5510_MONOMER

8. 4-Oxalocrotonate carboxy-lyase, EC 4.1.1.77
   H(+) + (3E)-2-oxohex-3-enedioate <=> CO(2) + 2-Hydroxy-2,4-pentadienoate  (intracellular)

9. R03966, EC 5.3.2.-, 5.3.2.6
   (3E)-2-oxohex-3-enedioate <=> (3E)-2-oxohex-3-enedioate  (intracellular)
   Genes: MetaCyc_GJI5_2325_MONOMER

Genes: bglu_2g02770, bglu_2g05720, bglu_2g02760, MetaCyc_GJI5_5851_MONOMER, MetaCyc_GJI5_3570_MONOMER, MetaCyc_GJI5_3575_MONOMER, MetaCyc_GJI5_3768_MONOMER, MetaCyc_GJI5_3868_MONOMER, MetaCyc_GJI5_4546_MONOMER, MetaCyc_GJI5_4552_MONOMER, MetaCyc_GJI5_5202_MONOMER, MetaCyc_GJI5_5329_MONOMER, MetaCyc_GJI5_5378_MONOMER, MetaCyc_GJI5_95_MONOMER, MetaCyc_GJI5_2556_MONOMER, MetaCyc_GJI5_2836_MONOMER, bglu_2g18570, bglu_2g20100, bglu_2g16890, MetaCyc_GJI5_5190_MONOMER, MetaCyc_GJI5_5510_MONOMER, MetaCyc_GJI5_2325_MONOMER